(S)-3-hydroxy-3-methylglutaryl-CoA degradation in Pseudomonas guineae

Class: Metabolic intermediate metabolism. Proteins placed by automatic annotation (unreviewed entries).

Sub-pathway: acetoacetate from (S)-3-hydroxy-3-methylglutaryl-CoA
Step 1 of 1: hydroxymethylglutaryl-CoA lyase (EC 4.1.3.4). Genes: SAMN05216206_2050 (A0A1I3HNY0)
  (3S)-3-hydroxy-3-methylglutaryl-CoA = acetoacetate + acetyl-CoA [RHEA:24404]
